Organism: Coffea canephora
Source: MapMan bin assignment (PLAZA 5.0)

Coupled receptor (1):
Cc08_g01010

Heterotrimeric complex (10):
Cc03_g04470, Cc08_g03810, Cc07_g05450, Cc03_g16050, Cc00_g18040, Cc04_g09310, Cc02_g17630, Cc02_g18160, Cc06_g12240, Cc08_g01040

Regulator (1):
Cc11_g16270

MapMan bin: Multi-process regulation > G-protein-dependent signalling
Identifier: 27.9
Parent bin: Multi-process regulation
Child terms with annotated genes: Multi-process regulation > G-protein-dependent signalling > G-protein coupled receptor (GPCR) (1); Multi-process regulation > G-protein-dependent signalling > heterotrimeric G-protein complex (10); Multi-process regulation > G-protein-dependent signalling > G-protein signalling regulator (RGS1) (1)
